Nucleotide Metabolism in Prosthecomicrobium hirschii 16
Subsystem of EMBL GEMs Prosthecomicrobium hirschii 16, a genome-scale metabolic model of Prosthecomicrobium hirschii 16. It holds 4 reactions and 4 genes.
The model file names no subsystems; reactions are grouped by the subsystem or pathway that their identifiers have in BiGG, VMH, KEGG or MetaCyc, so a group may be only a fragment of its pathway.

1. Adenylate kinase (Inorganic triphosphate), EC 2.7.4.3
   AMP + Inorganic triphosphate ⇌ ADP + Diphosphate  (cytosol)
   Genes: WP_054357624.1

2. CMP deaminase, EC 3.5.4.12
   CMP + H+ + H2O → Ammonium + UMP  (cytosol)
   Genes: WP_054360309.1

3. CTP synthase  NH3, EC 6.3.4.2
   ATP + Ammonium + UTP → ADP + CTP + 2 H+ + Phosphate  (cytosol)
   Genes: WP_054361296.1

4. 5-Methylcytosine aminohydrolase, EC 3.5.4.1
   H+ + H2O + 5-Methylcytosine ⇌ Ammonium + Thymine  (cytosol)
   Genes: WP_054360391.1

Genes: WP_054357624.1, WP_054360309.1, WP_054361296.1, WP_054360391.1